UDP-N-acetyl-alpha-D-glucosamine biosynthesis in Sporisorium graminicola

Class: Nucleotide-sugar biosynthesis. Proteins placed by automatic annotation (unreviewed entries).

Sub-pathway: N-acetyl-alpha-D-glucosamine 1-phosphate from alpha-D-glucosamine 6-phosphate (route I)
Step 1 of 2: glucosamine-phosphate N-acetyltransferase (EC 2.3.1.4). Genes: EX895_005126 (A0A4U7KPK5), EX895_001795 (A0A4U7KWW8)
  D-glucosamine 6-phosphate + acetyl-CoA = N-acetyl-D-glucosamine 6-phosphate + CoA + H(+) [RHEA:10292]
Step 2 of 2: phosphoacetylglucosamine mutase (EC 5.4.2.3). Genes: EX895_002532 (A0A4U7KVE9)
  N-acetyl-alpha-D-glucosamine 1-phosphate = N-acetyl-D-glucosamine 6-phosphate [RHEA:23804]

Sub-pathway: alpha-D-glucosamine 6-phosphate from D-fructose 6-phosphate
Step 1 of 1: glutamine--fructose-6-phosphate transaminase (isomerizing) (EC 2.6.1.16). Genes: EX895_005859 (A0A4V6ETE1)
  D-fructose 6-phosphate + L-glutamine = D-glucosamine 6-phosphate + L-glutamate [RHEA:13237]

Not placed at a step:
Other members. Genes: EX895_000187 (A0A4V6EUL9)
